Inositol phosphate metabolism in Mageeibacillus indolicus UPII9 5
Subsystem of AGORA2 Mageeibacillus indolicus UPII9 5, a genome-scale metabolic model of Mageeibacillus indolicus UPII9 5, version 2.01. It holds 8 reactions and 4 genes.
Reactions are grouped by the subsystem they have in other AGORA2 strains.

1. 2-Inosose dehydratase (2INSD), EC 4.2.1.44
   2-Inosose → D-2,3-Diketo 4-deoxy-epi-inositol + Water  (cytoplasm)
   Genes: HMPREF0868_RS00345

2. D-2,3-Diketo 4-deoxy-epi-inositol dehydratase (DKDID), EC 3.7.1
   D-2,3-Diketo 4-deoxy-epi-inositol + Water → 2-deoxy-5-keto-D-gluconic acid + proton  (cytoplasm)
   Genes: HMPREF0868_RS00330

3. 5-deoxy-glucuronate isomerase (EC 5.3.1.-) (5DGCLURI), EC 5.3.1.30
   5-Deoxy glucuronic acid ⇌ 2-deoxy-5-keto-D-gluconic acid  (cytoplasm)
   Genes: HMPREF0868_RS00380

4. 2-Deoxy-5-Keto-D-gluconate kinase (D5KGK), EC 2.7.1.92
   ATP + 2-deoxy-5-keto-D-gluconic acid → ADP + 6-phosphonato-5-dehydro-2-deoxy-D-gluconate(3-) + proton  (cytoplasm)
   Genes: HMPREF0868_RS00380

5. D-2,3-Dikety 4-deoxy-epi-inisitol dehydratase (DKDID2), EC 3.7.1.22
   D-2,3-Diketo 4-deoxy-epi-inositol + Water → 5-Deoxy glucuronic acid + proton  (cytoplasm)
   Genes: HMPREF0868_RS00330

6. Myo-Inositol 1-Phosphatase (MI1PP), EC 3.1.3.25
   Water + 1D-myo-inositol 1-phosphate(2-) → myo-inositol + hydrogenphosphate  (cytoplasm)
   Genes: HMPREF0868_RS05125

7. Myo-Inositol 3-Phosphatase (MI3PP), EC 3.1.3.25
   Water + 1D-myo-inositol 3-phosphate(2-) → myo-inositol + hydrogenphosphate  (cytoplasm)
   Genes: HMPREF0868_RS05125

8. Myo-Inositol 4-Phosphatase (MI4PP), EC 3.1.3.25
   Water + 1D-myo-inositol 4-phosphate(2-) → myo-inositol + hydrogenphosphate  (cytoplasm)
   Genes: HMPREF0868_RS05125

Genes: HMPREF0868_RS00345, HMPREF0868_RS00380, HMPREF0868_RS00330, HMPREF0868_RS05125